Glutathione biosynthesis in 'Nostoc azollae' 0708

Class: Sulfur metabolism. Proteins placed by automatic annotation (unreviewed entries).

Sub-pathway: glutathione from L-cysteine and L-glutamate
Step 2 of 2: glutathione synthase (EC 6.3.2.3). Genes: gshB (Aazo_1904, D7DVY7)
  gamma-L-glutamyl-L-cysteine + glycine + ATP = glutathione + ADP + phosphate + H(+) [RHEA:13557]
